Hexose metabolism in Setaria viridis

Class: Carbohydrate metabolism. Proteins placed by automatic annotation (unreviewed entries).

Member: aldose 1-epimerase (EC 5.1.3.3). Genes: SEVIR_9G290900v2 (A0A4U6SYX4), SEVIR_9G388600v2 (A0A4U6T585), SEVIR_7G130800v2 (A0A4U6TQ62), SEVIR_7G131200v2 (A0A4U6TTC5), SEVIR_7G131100v2 (A0A4U6TTF8), SEVIR_7G131000v2 (A0A4U6TUH0), SEVIR_7G131400v2 (A0A4U6U3R5), SEVIR_1G210100v2 (A0A4U6WBA4), SEVIR_7G131300v2 (A0A4V6D417)
  alpha-D-glucose = beta-D-glucose [RHEA:10264]
Member: hexokinase (EC 2.7.1.1); glucokinase (EC 2.7.1.2). Genes: SEVIR_5G133100v2 (A0A4U6UD82), SEVIR_5G454200v2 (A0A4U6UTK7), SEVIR_3G112100v2 (A0A4U6V809), SEVIR_3G178000v2 (A0A4U6VAC6), SEVIR_3G270700v2 (A0A4U6VDS8), SEVIR_5G316400v2 (A0A4V6D728)
  D-glucose + ATP = D-glucose 6-phosphate + ADP + H(+) [RHEA:17825]
  a D-hexose + ATP = a D-hexose 6-phosphate + ADP + H(+) [RHEA:22740]
  D-fructose + ATP = D-fructose 6-phosphate + ADP + H(+) [RHEA:16125]
Other members. Genes: SEVIR_9G290900v2 (A0A4U6TBF1)
